A KEGG organism pathway
Organism: Viridibacillus arvi (Prokaryotes > Bacteria > Bacilli > Viridibacillus)
Genes are placed on KEGG's reference pathway by orthology. The organism may not use every step.

## Reaction sequence 1
1) UDP => dUDP. dUDP + Thioredoxin disulfide + H2O <=> Thioredoxin + UDP (R02018, EC 1.17.4.1). Catalysed by ribonucleoside-diphosphate reductase alpha chain: nrdE (JNUCC6_03590), JNUCC6_07850, JNUCC6_16845; ribonucleoside-diphosphate reductase beta chain: nrdF (JNUCC6_03585), JNUCC6_16850.
2) dUDP <=> dUTP. ATP + dUDP <=> ADP + dUTP (R02331, EC 2.7.4.6). Catalysed by nucleoside-diphosphate kinase: ndk (JNUCC6_21275).
3) dUTP => dUMP. dUTP + H2O <=> dUMP + Diphosphate (R02100, EC 3.6.1.23). Catalysed by dUTP diphosphatase: dut (JNUCC6_03580).
4) dUMP => dTMP. dUMP + 5,10-Methylenetetrahydrofolate <=> Dihydrofolate + dTMP (R02101, EC 2.1.1.45). Catalysed by thymidylate synthase: JNUCC6_00265.
5) dTMP => dTDP. ATP + dTMP <=> ADP + dTDP (R02094, EC 2.7.4.9). Catalysed by dTMP kinase: JNUCC6_14415.
6) dTDP <=> dTTP. ATP + dTDP <=> ADP + dTTP (R02093, EC 2.7.4.6). Catalysed by nucleoside-diphosphate kinase: ndk.

## Reaction sequence 2
1) UMP <=> UDP. ATP + UMP <=> ADP + UDP (R00158, EC 2.7.4.22). Catalysed by uridylate kinase: JNUCC6_20110.
2) UDP <=> UTP. ATP + UDP <=> ADP + UTP (R00156, EC 2.7.4.6). Catalysed by nucleoside-diphosphate kinase: ndk.
3) UTP => CTP. ATP + UTP + Ammonia <=> ADP + Orthophosphate + CTP (R00571, EC 6.3.4.2). Catalysed by CTP synthase: JNUCC6_17485. Alternatively: ATP + UTP + L-Glutamine + H2O <=> ADP + Orthophosphate + CTP + L-Glutamate (R00573, EC 6.3.4.2). Catalysed by CTP synthase: JNUCC6_17485.
4) CTP <=> CDP. ATP + CDP <=> ADP + CTP (R00570, EC 2.7.4.6). Catalysed by nucleoside-diphosphate kinase: ndk.

## Reaction sequence 3
1) ADP => dADP. dADP + Thioredoxin disulfide + H2O <=> Thioredoxin + ADP (R02017, EC 1.17.4.1). Catalysed by ribonucleoside-diphosphate reductase alpha chain: nrdE, JNUCC6_07850, JNUCC6_16845; ribonucleoside-diphosphate reductase beta chain: nrdF, JNUCC6_16850.
2) dADP => dATP. ATP + dADP <=> ADP + dATP (R01137, EC 2.7.4.6). Catalysed by nucleoside-diphosphate kinase: ndk.
3) New starting compound: GDP => dGDP. dGDP + Thioredoxin disulfide + H2O <=> GDP + Thioredoxin (R02019, EC 1.17.4.1). Catalysed by ribonucleoside-diphosphate reductase alpha chain: nrdE, JNUCC6_07850, JNUCC6_16845; ribonucleoside-diphosphate reductase beta chain: nrdF, JNUCC6_16850.
4) dGDP => dGTP. ATP + dGDP <=> ADP + dGTP (R01857, EC 2.7.4.6). Catalysed by nucleoside-diphosphate kinase: ndk.
5) New starting compound: CDP => dCDP. dCDP + Thioredoxin disulfide + H2O <=> Thioredoxin + CDP (R02024, EC 1.17.4.1). Catalysed by ribonucleoside-diphosphate reductase alpha chain: nrdE, JNUCC6_07850, JNUCC6_16845; ribonucleoside-diphosphate reductase beta chain: nrdF, JNUCC6_16850.
6) dCDP <=> dCTP. ATP + dCDP <=> ADP + dCTP (R02326, EC 2.7.4.6). Catalysed by nucleoside-diphosphate kinase: ndk.
7) New starting compound: UDP => dUDP. Reaction R02018 (nrdE, JNUCC6_07850, JNUCC6_16845, nrdF, JNUCC6_16850), as in step 1 of reaction sequence 1.
8) dUDP <=> dUTP. Reaction R02331 (ndk), as in step 2 of reaction sequence 1.

## Reaction sequence 4
1) L-Glutamine => Carbamoyl phosphate. 2 ATP + L-Glutamine + HCO3- + H2O <=> 2 ADP + Orthophosphate + L-Glutamate + Carbamoyl phosphate (R00575, EC 6.3.5.5). Catalysed by carbamoyl-phosphate synthase large subunit: carB (JNUCC6_19640); carbamoyl-phosphate synthase small subunit: carA (JNUCC6_19635).
2) Carbamoyl phosphate => N-Carbamoyl-L-aspartate. Carbamoyl phosphate + L-Aspartate <=> Orthophosphate + N-Carbamoyl-L-aspartate (R01397, EC 2.1.3.2). Catalysed by aspartate carbamoyltransferase catalytic subunit: JNUCC6_19625.
3) N-Carbamoyl-L-aspartate <=> (S)-Dihydroorotate. (S)-Dihydroorotate + H2O <=> N-Carbamoyl-L-aspartate (R01993, EC 3.5.2.3). Catalysed by dihydroorotase: JNUCC6_19630.
4) (S)-Dihydroorotate <=> Orotate. (S)-Dihydroorotate + NAD+ <=> Orotate + H+ + NADH (R01869, EC 1.3.1.14). Catalysed by dihydroorotate dehydrogenase electron transfer subunit: JNUCC6_19645; dihydroorotate dehydrogenase (NAD+) catalytic subunit: JNUCC6_19650.
5) Orotate + 5-Phospho-alpha-D-ribose 1-diphosphate <=> Orotidine 5'-phosphate. Orotidine 5'-phosphate + Diphosphate <=> Orotate + 5-Phospho-alpha-D-ribose 1-diphosphate (R01870, EC 2.4.2.10). Catalysed by orotate phosphoribosyltransferase: JNUCC6_19660.
6) Orotidine 5'-phosphate => UMP. Orotidine 5'-phosphate <=> UMP + CO2 (R00965, EC 4.1.1.23). Catalysed by orotidine-5'-phosphate decarboxylase: pyrF (JNUCC6_19655).

## Further reactions
- Uracil => UMP. UMP + Diphosphate <=> Uracil + 5-Phospho-alpha-D-ribose 1-diphosphate (R00966, EC 2.4.2.9). Catalysed by uracil phosphoribosyltransferase: upp (JNUCC6_17595); pyrimidine operon attenuation protein / uracil phosphoribosyltransferase: pyrR (JNUCC6_19615).
- UMP => Uridine. UMP + H2O <=> Uridine + Orthophosphate (R00963, EC 3.1.3.5). Catalysed by 5'-nucleotidase: JNUCC6_10670.
- Uridine => UMP. ATP + Uridine <=> ADP + UMP (R00964, EC 2.7.1.48). Catalysed by uridine kinase: JNUCC6_05880, udk (JNUCC6_08540), JNUCC6_08620.
- Uracil <=> Pseudouridine 5'-phosphate. Uracil + D-Ribose 5-phosphate <=> Pseudouridine 5'-phosphate + H2O (R01055, EC 4.2.1.70). Catalysed by pseudouridylate synthase: JNUCC6_11855.
- Uridine => UMP. UTP + Uridine <=> UDP + UMP (R00967). Catalysed by uridine kinase: JNUCC6_05880, udk, JNUCC6_08620.
- Uridine => UMP. GTP + Uridine <=> GDP + UMP (R00968, EC 2.7.1.48). Catalysed by uridine kinase: JNUCC6_05880, udk, JNUCC6_08620.
- Uridine => UMP. ITP + Uridine <=> IDP + UMP (R00970). Catalysed by uridine kinase: JNUCC6_05880, udk, JNUCC6_08620.
- Uridine <=> Uracil. Uridine + Orthophosphate <=> Uracil + alpha-D-Ribose 1-phosphate (R01876, EC 2.4.2.2, 2.4.2.3). Catalysed by pyrimidine-nucleoside phosphorylase: JNUCC6_20800; uridine phosphorylase: udp (JNUCC6_05705).
- Uridine => UMP. dGTP + Uridine <=> dGDP + UMP (R01880). Catalysed by uridine kinase: JNUCC6_05880, udk, JNUCC6_08620.
- Uridine => UMP. dTTP + Uridine <=> dTDP + UMP (R02097). Catalysed by uridine kinase: JNUCC6_05880, udk, JNUCC6_08620.
- Uridine => UMP. dCTP + Uridine <=> dCDP + UMP (R02327). Catalysed by uridine kinase: JNUCC6_05880, udk, JNUCC6_08620.
- Uridine => UMP. dUTP + Uridine <=> dUDP + UMP (R02332). Catalysed by uridine kinase: JNUCC6_05880, udk, JNUCC6_08620.
- dUMP => dUDP. ATP + dUMP <=> ADP + dUDP (R02098, EC 2.7.4.9). Catalysed by dTMP kinase: JNUCC6_14415.
- dUMP => Deoxyuridine. dUMP + H2O <=> Deoxyuridine + Orthophosphate (R02102, EC 3.1.3.5). Catalysed by 5'-nucleotidase: JNUCC6_10670.
- Deoxyuridine => dUMP. ATP + Deoxyuridine <=> ADP + dUMP (R02099, EC 2.7.1.21). Catalysed by thymidine kinase: JNUCC6_17530.
- Deoxyuridine <=> Uracil. Deoxyuridine + Orthophosphate <=> Uracil + 2-Deoxy-D-ribose 1-phosphate (R02484, EC 2.4.2.2, 2.4.2.3). Catalysed by pyrimidine-nucleoside phosphorylase: JNUCC6_20800; uridine phosphorylase: udp.
- dTMP => Thymidine. dTMP + H2O <=> Thymidine + Orthophosphate (R01569, EC 3.1.3.5). Catalysed by 5'-nucleotidase: JNUCC6_10670.
- Thymidine => dTMP. ATP + Thymidine <=> ADP + dTMP (R01567, EC 2.7.1.21). Catalysed by thymidine kinase: JNUCC6_17530.
- Thymidine <=> Thymine + 2-Deoxy-D-ribose 1-phosphate. Thymidine + Orthophosphate <=> Thymine + 2-Deoxy-D-ribose 1-phosphate (R01570, EC 2.4.2.2). Catalysed by pyrimidine-nucleoside phosphorylase: JNUCC6_20800.
- dTTP => dTMP. dTTP + H2O <=> dTMP + Diphosphate (R11323, EC 3.6.1.-). Catalysed by nucleoside triphosphate pyrophosphatase: maf (JNUCC6_01665), JNUCC6_08885.
- UTP => UMP. UTP + H2O <=> UMP + Diphosphate (R00662, EC 3.6.1.-). Catalysed by nucleoside triphosphate pyrophosphatase: maf, JNUCC6_08885.
- CTP => CMP. CTP + H2O <=> CMP + Diphosphate (R00515, EC 3.6.1.-). Catalysed by nucleoside triphosphate pyrophosphatase: maf, JNUCC6_08885.
- Cytosine <=> Cytidine. Cytidine + Orthophosphate <=> Cytosine + alpha-D-Ribose 1-phosphate (R02296, EC 2.4.2.2). Catalysed by pyrimidine-nucleoside phosphorylase: JNUCC6_20800.
- Cytidine => CMP. ATP + Cytidine <=> ADP + CMP (R00513, EC 2.7.1.48). Catalysed by uridine kinase: JNUCC6_05880, udk, JNUCC6_08620.
- CMP => Cytidine. CMP + H2O <=> Cytidine + Orthophosphate (R00511, EC 3.1.3.5). Catalysed by 5'-nucleotidase: JNUCC6_10670.
- Cytidine => CMP. UTP + Cytidine <=> UDP + CMP (R00516). Catalysed by uridine kinase: JNUCC6_05880, udk, JNUCC6_08620.
- CMP <=> CDP. ATP + CMP <=> ADP + CDP (R00512, EC 2.7.4.25). Catalysed by CMP/dCMP kinase: JNUCC6_21205.
- dCMP => dUMP. dCMP + H2O <=> dUMP + Ammonia (R01663, EC 3.5.4.12). Catalysed by dCMP deaminase: JNUCC6_08460.
- dCMP => Deoxycytidine. dCMP + H2O <=> Deoxycytidine + Orthophosphate (R01664, EC 3.1.3.5). Catalysed by 5'-nucleotidase: JNUCC6_10670.
- Deoxycytidine => dCMP. ATP + Deoxycytidine <=> ADP + dCMP (R01666, EC 2.7.1.74). Catalysed by deoxyadenosine/deoxycytidine kinase: JNUCC6_14475.
- dCMP <=> dCDP. ATP + dCMP <=> ADP + dCDP (R01665, EC 2.7.4.25). Catalysed by CMP/dCMP kinase: JNUCC6_21205.
- 2'-Deoxy-5-hydroxymethylcytidine-5'-diphosphate => 2'-Deoxy-5-hydroxymethylcytidine-5'-triphosphate. 2'-Deoxy-5-hydroxymethylcytidine-5'-diphosphate + ATP <=> 2'-Deoxy-5-hydroxymethylcytidine-5'-triphosphate + ADP (R00139, EC 2.7.4.6). Catalysed by nucleoside-diphosphate kinase: ndk.
- Deoxycytidine => Deoxyuridine. Deoxycytidine + H2O <=> Deoxyuridine + Ammonia (R02485, EC 3.5.4.5). Catalysed by cytidine deaminase: JNUCC6_08255.
- Cytidine => CMP. GTP + Cytidine <=> GDP + CMP (R00517, EC 2.7.1.48). Catalysed by uridine kinase: JNUCC6_05880, udk, JNUCC6_08620.
- Cytidine => CMP. dATP + Cytidine <=> dADP + CMP (R01548). Catalysed by uridine kinase: JNUCC6_05880, udk, JNUCC6_08620.
- Cytidine => Uridine. Cytidine + H2O <=> Uridine + Ammonia (R01878, EC 3.5.4.5). Catalysed by cytidine deaminase: JNUCC6_08255.
- Cytidine => CMP. dGTP + Cytidine <=> dGDP + CMP (R02091). Catalysed by uridine kinase: JNUCC6_05880, udk, JNUCC6_08620.
- Cytidine => CMP. dCTP + Cytidine <=> dCDP + CMP (R02371). Catalysed by uridine kinase: JNUCC6_05880, udk, JNUCC6_08620.
- Cytidine => CMP. dUTP + Cytidine <=> dUDP + CMP (R02372). Catalysed by uridine kinase: JNUCC6_05880, udk, JNUCC6_08620.
- 2',3'-Cyclic UMP => 3'-UMP. 2',3'-Cyclic UMP + H2O <=> 3'-UMP (R03538, EC 3.1.4.16). Catalysed by 2',3'-cyclic-nucleotide 2'-phosphodiesterase / 3'-nucleotidase: JNUCC6_16455; 2',3'-cyclic-nucleotide 2'-phosphodiesterase: JNUCC6_20320.
- 3'-UMP => Uridine. 3'-UMP + H2O <=> Uridine + Orthophosphate (R01877, EC 3.1.3.6). Catalysed by 2',3'-cyclic-nucleotide 2'-phosphodiesterase / 3'-nucleotidase: JNUCC6_16455.
- 2',3'-Cyclic CMP => 3'-CMP. 2',3'-Cyclic CMP + H2O <=> 3'-CMP (R03929, EC 3.1.4.16). Catalysed by 2',3'-cyclic-nucleotide 2'-phosphodiesterase / 3'-nucleotidase: JNUCC6_16455; 2',3'-cyclic-nucleotide 2'-phosphodiesterase: JNUCC6_20320.
- 3'-CMP => Cytidine. 3'-CMP + H2O <=> Cytidine + Orthophosphate (R02370, EC 3.1.3.6). Catalysed by 2',3'-cyclic-nucleotide 2'-phosphodiesterase / 3'-nucleotidase: JNUCC6_16455.

## Compounds on the reference map, across all species
UDP; DNA; RNA; CMP; CTP; L-Glutamine; UTP; Urea; beta-Alanine; UMP; Uracil; CDP; 5-Phospho-alpha-D-ribose 1-diphosphate; Carbamoyl phosphate; Thymine; Thymidine; 3-Oxopropanoate; dCMP; Orotate; Uridine; (S)-Dihydroorotate; dTDP; dTMP; dUMP; Cytosine; Malonate; 5,6-Dihydrouracil; N-Carbamoyl-L-aspartate; dCTP; dTTP; dUTP; Cytidine; Deoxyuridine; 2-Deoxy-D-ribose 1-phosphate; dCDP; Barbiturate; Deoxycytidine; 3',5'-Cyclic CMP; 3-Hydroxypropanoate; Orotidine 5'-phosphate; Pseudouridine 5'-phosphate; (R)-3-Amino-2-methylpropanoate; dUDP; 3'-UMP; Carbamate; Pseudouridine; Methylmalonate; 2',3'-Cyclic CMP; 2',3'-Cyclic UMP; 5-Methylcytosine; 3-Ureidopropionate; 5-Hydroxymethyldeoxycytidylate; 5-Methylbarbiturate; 3'-CMP; P1,P4-Bis(5'-uridyl) tetraphosphate; 2'-Deoxy-5-hydroxymethylcytidine-5'-diphosphate; 2'-Deoxy-5-hydroxymethylcytidine-5'-triphosphate; 3-Oxo-3-ureidopropanoate; (Z)-3-Ureidoacrylate peracid; (Z)-3-Peroxyaminoacrylate; Aminoacrylate; Ureidoacrylate; 3-Oxo-3-ureidoisobutyrate; (R)-5,6-Dihydrothymine; (R)-3-Ureidoisobutyrate; 3',5'-Cyclic UMP

The pathway described above: Pyrimidine metabolism - Viridibacillus arvi
KEGG pathway vij00240
Class: Metabolism > Nucleotide metabolism

## Modules complete in this genome
- Pyrimidine ribonucleotide biosynthesis, UMP => UDP/UTP,CDP/CTP (M00052)
- Deoxyribonucleotide biosynthesis, ADP/GDP/CDP/UDP => dATP/dGTP/dCTP/dUTP (M00053)
- Pyrimidine deoxyribonucleotide biosynthesis, UDP => dTTP (M00938)

## Related pathways
- Pentose phosphate pathway; Arginine biosynthesis; Alanine, aspartate and glutamate metabolism; Valine, leucine and isoleucine degradation; beta-Alanine metabolism
